16bestgem Dictyota dichotoma MALE: 3,8-divinyl-chlorophyllide a biosynthesis II (anaerobic)
Organism: Dictyota dichotoma
5 reactions and 13 genes.

reaction | equation | compartment | EC | gene rule | PMID
RXN-17485 | 2 H2O + 3,8-divinyl protochlorophyllide a + 2 a reduced ferredoxin [iron-sulfur] cluster + 2 ATP => chlorophyllide a2 + 2 an oxidized ferredoxin [iron-sulfur] cluster + 2 ADP + 2 phosphate | cytosol | - | (D_dichotoma_M_contig2075_6733_1) or (D_dichotoma_M_contig2075_6720_1) | -
RXN1F-20: Mg-protoporphyrin IX magnesium-lyase | ATP + protoporphyrin IX + Mg2+ + H2O => 3 H+ + Mg-protoporphyrin + phosphate + ADP | cytosol | - | (D_dichotoma_M_contig2075_6689_1) or (D_dichotoma_M_contig1426_3121_1) or (D_dichotoma_M_contig468_14636_1) or (D_dichotoma_M_contig42_13639_1) or (D_dichotoma_M_contig1905_5791_1) | -
RXN-MG-PROTOPORPHYRIN-METHYLESTER-SYN: S-adenosyl-L-methionine:magnesium-protoporphyrin-IX | S-adenosyl-L-methionine + Mg-protoporphyrin => S-adenosyl-L-homocysteine + magnesium-protoporphyrin IX 13-monomethyl ester | cytosol | - | D_dichotoma_M_contig1865_5581_1 | -
UROGENDECARBOX-RXN: Uroporphyrinogen-III carboxy-lyase | uroporphyrinogen-III + 4 H+ => coproporphyrinogen III + 4 CO2 | cytosol | - | (D_dichotoma_M_contig81_18947_1) or (D_dichotoma_M_contig19_5755_1) or (D_dichotoma_M_contig106_551_1) or (D_dichotoma_M_contig289_9977_1) | -
HEMN-RXN: coproporphyrinogen-III:S-adenosyl-L-methionine | 2 S-adenosyl-L-methionine + coproporphyrinogen III => protoporphyrinogen IX + 2 CO2 + 2 L-methionine + 2 5'-deoxyadenosine | cytosol | - | D_dichotoma_M_contig4121_13488_1 | -

Genes: D_dichotoma_M_contig4121_13488_1, D_dichotoma_M_contig2075_6733_1, D_dichotoma_M_contig2075_6720_1, D_dichotoma_M_contig1865_5581_1, D_dichotoma_M_contig2075_6689_1, D_dichotoma_M_contig1426_3121_1, D_dichotoma_M_contig468_14636_1, D_dichotoma_M_contig42_13639_1, D_dichotoma_M_contig1905_5791_1, D_dichotoma_M_contig81_18947_1, D_dichotoma_M_contig19_5755_1, D_dichotoma_M_contig106_551_1, D_dichotoma_M_contig289_9977_1